# Fatty acid biosynthesis - Torulaspora delbrueckii
KEGG pathway tdl00061
Organism: Torulaspora delbrueckii (Eukaryotes > Fungi > Ascomycetes > Saccharomycetes)
The steps and any description are KEGG's general ones. This genome's genes are matched to them by orthology.
Class: Metabolism > Lipid metabolism

## Fatty acid biosynthesis, elongation (module M00083, complete in this genome)
(1) Acetyl-[acyl-carrier protein] + Malonyl-[acyl-carrier protein] => Acetoacetyl-[acp]. Acetyl-[acyl-carrier protein] + Malonyl-[acyl-carrier protein] <=> Acetoacetyl-[acp] + CO2 + Acyl-carrier protein (R04355, EC 2.3.1.179, 2.3.1.86). Catalysed by fatty acid synthase subunit alpha, fungi type: TDEL0A06700 (TDEL_0A06700), TDEL0C04130 (TDEL_0C04130); 3-oxoacyl-[acyl-carrier-protein] synthase II: TDEL0H02010 (TDEL_0H02010).
(2) Acetoacetyl-[acp] <=> (3R)-3-Hydroxybutanoyl-[acyl-carrier protein]. (3R)-3-Hydroxybutanoyl-[acyl-carrier protein] + NADP+ <=> Acetoacetyl-[acp] + NADPH + H+ (R04533, EC 1.1.1.100, 2.3.1.86). Catalysed by 3-oxoacyl-[acyl-carrier protein] reductase: TDEL0B06780 (TDEL_0B06780); fatty acid synthase subunit alpha, fungi type: TDEL0A06700, TDEL0C04130.
(3) (3R)-3-Hydroxybutanoyl-[acyl-carrier protein] <=> But-2-enoyl-[acyl-carrier protein]. (3R)-3-Hydroxybutanoyl-[acyl-carrier protein] <=> But-2-enoyl-[acyl-carrier protein] + H2O (R04428, EC 2.3.1.86, 4.2.1.-). Catalysed by fatty acid synthase subunit beta, fungi type: TDEL0E00900 (TDEL_0E00900); 3-hydroxyacyl-thioester dehydratase, fungi type: TDEL0E02860 (TDEL_0E02860).
(4) But-2-enoyl-[acyl-carrier protein] <=> Butyryl-[acp]. Butyryl-[acp] + NADP+ <=> But-2-enoyl-[acyl-carrier protein] + NADPH + H+ (R04430, EC 2.3.1.86, 1.3.1.-). Catalysed by fatty acid synthase subunit beta, fungi type: TDEL0E00900; mitochondrial enoyl-[acyl-carrier protein] reductase / trans-2-enoyl-CoA reductase: TDEL0D03960 (TDEL_0D03960).
(5) Butyryl-[acp] + Malonyl-[acyl-carrier protein] => 3-Oxohexanoyl-[acp]. Butyryl-[acp] + Malonyl-[acyl-carrier protein] <=> 3-Oxohexanoyl-[acp] + CO2 + Acyl-carrier protein (R04952, EC 2.3.1.179, 2.3.1.86). Catalysed by fatty acid synthase subunit alpha, fungi type: TDEL0A06700, TDEL0C04130; 3-oxoacyl-[acyl-carrier-protein] synthase II: TDEL0H02010.
(6) 3-Oxohexanoyl-[acp] <=> (3R)-3-Hydroxyhexanoyl-[acyl-carrier protein]. (3R)-3-Hydroxyhexanoyl-[acyl-carrier protein] + NADP+ <=> 3-Oxohexanoyl-[acp] + NADPH + H+ (R04953, EC 1.1.1.100, 2.3.1.86). Catalysed by 3-oxoacyl-[acyl-carrier protein] reductase: TDEL0B06780; fatty acid synthase subunit alpha, fungi type: TDEL0A06700, TDEL0C04130.
(7) (3R)-3-Hydroxyhexanoyl-[acyl-carrier protein] <=> trans-Hex-2-enoyl-[acp]. (3R)-3-Hydroxyhexanoyl-[acyl-carrier protein] <=> trans-Hex-2-enoyl-[acp] + H2O (R04954, EC 2.3.1.86, 4.2.1.-). Catalysed by fatty acid synthase subunit beta, fungi type: TDEL0E00900; 3-hydroxyacyl-thioester dehydratase, fungi type: TDEL0E02860.
(8) trans-Hex-2-enoyl-[acp] <=> Hexanoyl-[acp]. Hexanoyl-[acp] + NADP+ <=> trans-Hex-2-enoyl-[acp] + NADPH + H+ (R04956, EC 2.3.1.86, 1.3.1.-). Catalysed by fatty acid synthase subunit beta, fungi type: TDEL0E00900; mitochondrial enoyl-[acyl-carrier protein] reductase / trans-2-enoyl-CoA reductase: TDEL0D03960.
(9) Hexanoyl-[acp] + Malonyl-[acyl-carrier protein] => 3-Oxooctanoyl-[acp]. Hexanoyl-[acp] + Malonyl-[acyl-carrier protein] <=> 3-Oxooctanoyl-[acp] + CO2 + Acyl-carrier protein (R04957, EC 2.3.1.179, 2.3.1.86). Catalysed by fatty acid synthase subunit alpha, fungi type: TDEL0A06700, TDEL0C04130; 3-oxoacyl-[acyl-carrier-protein] synthase II: TDEL0H02010.
(10) 3-Oxooctanoyl-[acp] <=> (3R)-3-Hydroxyoctanoyl-[acyl-carrier protein]. (3R)-3-Hydroxyoctanoyl-[acyl-carrier protein] + NADP+ <=> 3-Oxooctanoyl-[acp] + NADPH + H+ (R04536, EC 1.1.1.100, 2.3.1.86). Catalysed by 3-oxoacyl-[acyl-carrier protein] reductase: TDEL0B06780; fatty acid synthase subunit alpha, fungi type: TDEL0A06700, TDEL0C04130.
(11) (3R)-3-Hydroxyoctanoyl-[acyl-carrier protein] <=> trans-Oct-2-enoyl-[acp]. (3R)-3-Hydroxyoctanoyl-[acyl-carrier protein] <=> trans-Oct-2-enoyl-[acp] + H2O (R04537, EC 2.3.1.86, 4.2.1.-). Catalysed by fatty acid synthase subunit beta, fungi type: TDEL0E00900; 3-hydroxyacyl-thioester dehydratase, fungi type: TDEL0E02860.
(12) trans-Oct-2-enoyl-[acp] <=> Octanoyl-[acp]. Octanoyl-[acp] + NADP+ <=> trans-Oct-2-enoyl-[acp] + NADPH + H+ (R04959, EC 2.3.1.86, 1.3.1.-). Catalysed by fatty acid synthase subunit beta, fungi type: TDEL0E00900; mitochondrial enoyl-[acyl-carrier protein] reductase / trans-2-enoyl-CoA reductase: TDEL0D03960.
(13) Octanoyl-[acp] + Malonyl-[acyl-carrier protein] => 3-Oxodecanoyl-[acp]. Octanoyl-[acp] + Malonyl-[acyl-carrier protein] <=> 3-Oxodecanoyl-[acp] + CO2 + Acyl-carrier protein (R04960, EC 2.3.1.179, 2.3.1.86). Catalysed by fatty acid synthase subunit alpha, fungi type: TDEL0A06700, TDEL0C04130; 3-oxoacyl-[acyl-carrier-protein] synthase II: TDEL0H02010.
(14) 3-Oxodecanoyl-[acp] <=> (3R)-3-Hydroxydecanoyl-[acyl-carrier protein]. (3R)-3-Hydroxydecanoyl-[acyl-carrier protein] + NADP+ <=> 3-Oxodecanoyl-[acp] + NADPH (R04534, EC 1.1.1.100, 2.3.1.86). Catalysed by 3-oxoacyl-[acyl-carrier protein] reductase: TDEL0B06780; fatty acid synthase subunit alpha, fungi type: TDEL0A06700, TDEL0C04130.
(15) (3R)-3-Hydroxydecanoyl-[acyl-carrier protein] <=> trans-Dec-2-enoyl-[acp]. (3R)-3-Hydroxydecanoyl-[acyl-carrier protein] <=> trans-Dec-2-enoyl-[acp] + H2O (R04535, EC 2.3.1.86, 4.2.1.-). Catalysed by fatty acid synthase subunit beta, fungi type: TDEL0E00900; 3-hydroxyacyl-thioester dehydratase, fungi type: TDEL0E02860.
(16) trans-Dec-2-enoyl-[acp] <=> Decanoyl-[acp]. Decanoyl-[acp] + NADP+ <=> trans-Dec-2-enoyl-[acp] + NADPH + H+ (R04962, EC 2.3.1.86, 1.3.1.-). Catalysed by fatty acid synthase subunit beta, fungi type: TDEL0E00900; mitochondrial enoyl-[acyl-carrier protein] reductase / trans-2-enoyl-CoA reductase: TDEL0D03960.
(17) Decanoyl-[acp] + Malonyl-[acyl-carrier protein] => 3-Oxododecanoyl-[acp]. Decanoyl-[acp] + Malonyl-[acyl-carrier protein] <=> 3-Oxododecanoyl-[acp] + CO2 + Acyl-carrier protein (R04963, EC 2.3.1.179, 2.3.1.86). Catalysed by fatty acid synthase subunit alpha, fungi type: TDEL0A06700, TDEL0C04130; 3-oxoacyl-[acyl-carrier-protein] synthase II: TDEL0H02010.
(18) 3-Oxododecanoyl-[acp] <=> (3R)-3-Hydroxydodecanoyl-[acyl-carrier protein]. (3R)-3-Hydroxydodecanoyl-[acyl-carrier protein] + NADP+ <=> 3-Oxododecanoyl-[acp] + NADPH + H+ (R04964, EC 1.1.1.100, 2.3.1.86). Catalysed by 3-oxoacyl-[acyl-carrier protein] reductase: TDEL0B06780; fatty acid synthase subunit alpha, fungi type: TDEL0A06700, TDEL0C04130.
(19) (3R)-3-Hydroxydodecanoyl-[acyl-carrier protein] <=> trans-Dodec-2-enoyl-[acp]. (3R)-3-Hydroxydodecanoyl-[acyl-carrier protein] <=> trans-Dodec-2-enoyl-[acp] + H2O (R04965, EC 2.3.1.86, 4.2.1.-). Catalysed by fatty acid synthase subunit beta, fungi type: TDEL0E00900; 3-hydroxyacyl-thioester dehydratase, fungi type: TDEL0E02860.
(20) trans-Dodec-2-enoyl-[acp] <=> Dodecanoyl-[acyl-carrier protein]. Dodecanoyl-[acyl-carrier protein] + NADP+ <=> trans-Dodec-2-enoyl-[acp] + NADPH + H+ (R04725, EC 2.3.1.86, 1.3.1.-). Catalysed by fatty acid synthase subunit beta, fungi type: TDEL0E00900; mitochondrial enoyl-[acyl-carrier protein] reductase / trans-2-enoyl-CoA reductase: TDEL0D03960.
(21) Dodecanoyl-[acyl-carrier protein] + Malonyl-[acyl-carrier protein] => 3-Oxotetradecanoyl-[acp]. Dodecanoyl-[acyl-carrier protein] + Malonyl-[acyl-carrier protein] <=> 3-Oxotetradecanoyl-[acp] + CO2 + Acyl-carrier protein (R04726, EC 2.3.1.179, 2.3.1.86). Catalysed by fatty acid synthase subunit alpha, fungi type: TDEL0A06700, TDEL0C04130; 3-oxoacyl-[acyl-carrier-protein] synthase II: TDEL0H02010.
(22) 3-Oxotetradecanoyl-[acp] <=> (3R)-3-Hydroxytetradecanoyl-[acyl-carrier protein]. (3R)-3-Hydroxytetradecanoyl-[acyl-carrier protein] + NADP+ <=> 3-Oxotetradecanoyl-[acp] + NADPH + H+ (R04566, EC 1.1.1.100, 2.3.1.86). Catalysed by 3-oxoacyl-[acyl-carrier protein] reductase: TDEL0B06780; fatty acid synthase subunit alpha, fungi type: TDEL0A06700, TDEL0C04130.
(23) (3R)-3-Hydroxytetradecanoyl-[acyl-carrier protein] <=> trans-Tetradec-2-enoyl-[acp]. (3R)-3-Hydroxytetradecanoyl-[acyl-carrier protein] <=> trans-Tetradec-2-enoyl-[acp] + H2O (R04568, EC 2.3.1.86, 4.2.1.-). Catalysed by fatty acid synthase subunit beta, fungi type: TDEL0E00900; 3-hydroxyacyl-thioester dehydratase, fungi type: TDEL0E02860.
(24) trans-Tetradec-2-enoyl-[acp] <=> Tetradecanoyl-[acp]. Tetradecanoyl-[acp] + NADP+ <=> trans-Tetradec-2-enoyl-[acp] + NADPH + H+ (R04967, EC 2.3.1.86, 1.3.1.-). Catalysed by fatty acid synthase subunit beta, fungi type: TDEL0E00900; mitochondrial enoyl-[acyl-carrier protein] reductase / trans-2-enoyl-CoA reductase: TDEL0D03960.
(25) Tetradecanoyl-[acp] + Malonyl-[acyl-carrier protein] => 3-Oxohexadecanoyl-[acp]. Tetradecanoyl-[acp] + Malonyl-[acyl-carrier protein] <=> 3-Oxohexadecanoyl-[acp] + CO2 + Acyl-carrier protein (R04968, EC 2.3.1.179, 2.3.1.86). Catalysed by fatty acid synthase subunit alpha, fungi type: TDEL0A06700, TDEL0C04130; 3-oxoacyl-[acyl-carrier-protein] synthase II: TDEL0H02010.
(26) 3-Oxohexadecanoyl-[acp] <=> (3R)-3-Hydroxypalmitoyl-[acyl-carrier protein]. (3R)-3-Hydroxypalmitoyl-[acyl-carrier protein] + NADP+ <=> 3-Oxohexadecanoyl-[acp] + NADPH + H+ (R04543, EC 1.1.1.100, 2.3.1.86). Catalysed by 3-oxoacyl-[acyl-carrier protein] reductase: TDEL0B06780; fatty acid synthase subunit alpha, fungi type: TDEL0A06700, TDEL0C04130.
(27) (3R)-3-Hydroxypalmitoyl-[acyl-carrier protein] <=> trans-Hexadec-2-enoyl-[acp]. (3R)-3-Hydroxypalmitoyl-[acyl-carrier protein] <=> trans-Hexadec-2-enoyl-[acp] + H2O (R04544, EC 2.3.1.86, 4.2.1.-). Catalysed by fatty acid synthase subunit beta, fungi type: TDEL0E00900; 3-hydroxyacyl-thioester dehydratase, fungi type: TDEL0E02860.
(28) trans-Hexadec-2-enoyl-[acp] <=> Hexadecanoyl-[acp]. Hexadecanoyl-[acp] + NADP+ <=> trans-Hexadec-2-enoyl-[acp] + NADPH + H+ (R04970, EC 2.3.1.86, 1.3.1.-). Catalysed by fatty acid synthase subunit beta, fungi type: TDEL0E00900; mitochondrial enoyl-[acyl-carrier protein] reductase / trans-2-enoyl-CoA reductase: TDEL0D03960.

## Fatty acid biosynthesis, initiation (module M00082, complete in this genome)
(1) Acetyl-CoA <=> Malonyl-CoA. ATP + Acetyl-CoA + HCO3- <=> ADP + Orthophosphate + Malonyl-CoA (R00742, EC 6.4.1.2). Catalysed by acetyl-CoA carboxylase / biotin carboxylase 1: TDEL0A07260 (TDEL_0A07260).
(2) Malonyl-CoA => Malonyl-[acyl-carrier protein]. Malonyl-CoA + Acyl-carrier protein <=> CoA + Malonyl-[acyl-carrier protein] (R01626, EC 2.3.1.39, 2.3.1.86). Catalysed by [acyl-carrier-protein] S-malonyltransferase: TDEL0A05890 (TDEL_0A05890); fatty acid synthase subunit beta, fungi type: TDEL0E00900.
(3) From the substrate of step 1: Acetyl-CoA => Acetyl-[acyl-carrier protein]. Acetyl-CoA + Acyl-carrier protein <=> CoA + Acetyl-[acyl-carrier protein] (R01624, EC 2.3.1.86). Catalysed by fatty acid synthase subunit beta, fungi type: TDEL0E00900.
(4) Acetyl-[acyl-carrier protein] + Malonyl-[acyl-carrier protein] => Acetoacetyl-[acp]. Reaction R04355 (TDEL0A06700, TDEL0C04130, TDEL0H02010), as in step 1 of module M00083.

## Further reactions
* Hexadecanoic acid => Palmitoyl-CoA. ATP + Hexadecanoic acid + CoA <=> AMP + Palmitoyl-CoA + Diphosphate (R01280, EC 6.2.1.3). Catalysed by long-chain-fatty-acid---CoA ligase: TDEL0B01020 (TDEL_0B01020), TDEL0H02790 (TDEL_0H02790).
* Acyl-[acyl-carrier protein] + Malonyl-[acyl-carrier protein] => 3-Oxoacyl-[acyl-carrier protein]. Acyl-[acyl-carrier protein] + Malonyl-[acyl-carrier protein] <=> 3-Oxoacyl-[acyl-carrier protein] + CO2 + Acyl-carrier protein (R02768, EC 2.3.1.179). Catalysed by 3-oxoacyl-[acyl-carrier-protein] synthase II: TDEL0H02010.
* 3-Oxoacyl-[acyl-carrier protein] <=> (3R)-3-Hydroxyacyl-[acyl-carrier protein]. (3R)-3-Hydroxyacyl-[acyl-carrier protein] + NADP+ <=> 3-Oxoacyl-[acyl-carrier protein] + NADPH + H+ (R02767, EC 1.1.1.100). Catalysed by 3-oxoacyl-[acyl-carrier protein] reductase: TDEL0B06780.
* (3R)-3-Hydroxyacyl-[acyl-carrier protein] <=> trans-2,3-Dehydroacyl-[acyl-carrier protein]. (3R)-3-Hydroxyacyl-[acyl-carrier protein] <=> trans-2,3-Dehydroacyl-[acyl-carrier protein] + H2O (R10208, EC 4.2.1.-). Catalysed by 3-hydroxyacyl-thioester dehydratase, fungi type: TDEL0E02860.
* trans-2,3-Dehydroacyl-[acyl-carrier protein] <=> Acyl-[acyl-carrier protein]. Acyl-[acyl-carrier protein] + NADP+ <=> trans-2,3-Dehydroacyl-[acyl-carrier protein] + NADPH + H+ (R01404, EC 1.3.1.-). Catalysed by fatty acid synthase subunit beta, fungi type: TDEL0E00900; mitochondrial enoyl-[acyl-carrier protein] reductase / trans-2-enoyl-CoA reductase: TDEL0D03960.
* Hexadecanoyl-[acp] + Malonyl-[acyl-carrier protein] => 3-Oxostearoyl-[acp]. Hexadecanoyl-[acp] + Malonyl-[acyl-carrier protein] <=> 3-Oxostearoyl-[acp] + Acyl-carrier protein + CO2 (R07762, EC 2.3.1.179). Catalysed by 3-oxoacyl-[acyl-carrier-protein] synthase II: TDEL0H02010.
* 3-Oxostearoyl-[acp] <=> (3R)-3-Hydroxyoctadecanoyl-[acyl-carrier protein]. 3-Oxostearoyl-[acp] + NADPH + H+ <=> (3R)-3-Hydroxyoctadecanoyl-[acyl-carrier protein] + NADP+ (R07763, EC 1.1.1.100). Catalysed by 3-oxoacyl-[acyl-carrier protein] reductase: TDEL0B06780.
* Hexadecanoyl-[acp] => Palmitoyl-CoA. Hexadecanoyl-[acp] + CoA <=> Palmitoyl-CoA + Acyl-carrier protein (R10700, EC 2.3.1.86). Catalysed by fatty acid synthase subunit beta, fungi type: TDEL0E00900.
* Long-chain fatty acid => Long-chain acyl-CoA. ATP + Long-chain fatty acid + CoA <=> AMP + Diphosphate + Long-chain acyl-CoA (R00390, EC 6.2.1.3). Catalysed by long-chain-fatty-acid---CoA ligase: TDEL0B01020, TDEL0H02790.
* Malonyl-CoA + Acetyl-CoA => Long-chain acyl-CoA. Acetyl-CoA + n Malonyl-CoA + 2n NADPH + 4n H+ <=> Long-chain acyl-CoA + n CoA + n CO2 + 2n NADP+ + n H2O (R05190, EC 2.3.1.86). Catalysed by fatty acid synthase subunit alpha, fungi type: TDEL0A06700, TDEL0C04130; fatty acid synthase subunit beta, fungi type: TDEL0E00900.

## Other genes on the map
* TDEL0H01350 (TDEL_0H01350): hypothetical protein [K03955]

## Modules complete in this genome
* beta-Oxidation, acyl-CoA synthesis (M00086)
* Fatty acid biosynthesis, initiation (M00082)
* Fatty acid biosynthesis, elongation (M00083)
* Fatty acid biosynthesis in mitochondria, fungi (M00874)
